Inorganic Ion Transport and Metabolism in Vibrio natriegens NBRC 15636 = ATCC 14048 = DSM 759
Subsystem of model_violacein_o2 (27410/group-assignment-2021-group_1_vibrio_natriegens_2021), a genome-scale metabolic model of Vibrio natriegens NBRC 15636 = ATCC 14048 = DSM 759. It holds 49 reactions and 54 genes.
The model file names no subsystems; reactions are grouped by the subsystem or pathway that their identifiers have in BiGG, VMH, KEGG or MetaCyc, so a group may be only a fragment of its pathway.

- Arsenate + 2 Reduced glutathione → Arsenite + Oxidized glutathione + H2O in the cytosol. Arsenate reductase (EC 1.20.4.1), encoded by WP_014232726.1 or WP_020334288.1.
- Calcium [cytosol] + Sodium [periplasm] ⇌ Sodium [cytosol] + Calcium [periplasm]. Calcium / sodium antiporter (1:1), encoded by WP_014233074.1.
- H+ [cytosol] + 2 Chloride [periplasm] → 2 Chloride [cytosol] + H+ [periplasm]. Chloride transport out via proton antiport (2:1) (periplasm), encoded by WP_014233820.1.
- ATP [cytosol] + Co2+ [cytosol] + H2O [cytosol] → ADP [cytosol] + H+ [cytosol] + Phosphate [cytosol] + Co2+ [periplasm]. Cobalt (Co+2) ABC transporter (periplasm), encoded by WP_020332838.1.
- Co2+ [cytosol] + H+ [periplasm] → H+ [cytosol] + Co2+ [periplasm]. Cobalt (Co+2) transport out via proton antiport (periplasm), encoded by WP_014233239.1 or WP_024373004.1.
- 4 Cu+ + 4 H+ + O2 → 4 Cu2+ + 2 H2O in the periplasm. Cuprous Oxidase (Cu+1) (EC 1.16.3), encoded by WP_020333409.1.
- ATP [cytosol] + Cu2+ [cytosol] + H2O [cytosol] → ADP [cytosol] + H+ [cytosol] + Phosphate [cytosol] + Cu2+ [periplasm]. Copper (Cu+2) ABC transporter (periplasm) (EC 3.6.3.4), encoded by WP_020332838.1.
- Hydrogen cyanide + Thiosulfate → H+ + Sulfite + Thiocyanate in the periplasm. Cyanide sulfurtransferase (periplasmic) (EC 2.8.1.1), encoded by WP_020334389.1.
- Reduced FMN + Isethionic acid + O2 → FMN + Glycolaldehyde + H+ + H2O + Sulfite in the cytosol. FMNH2-dependent monooxygenase (EC 1.14.14.5), no gene assigned.
- Ethanesulfonate + Reduced FMN + O2 → Acetaldehyde + FMN + H+ + H2O + Sulfite in the cytosol. FMNH2-dependent monooxygenase (ethanesulfonate), no gene assigned.
- Butanesulfonate + Reduced FMN + O2 → Butanal + FMN + H+ + H2O + Sulfite in the cytosol. FMNH2-dependent monooxygenase (butanesulfonate) (EC 1.14.14.5), no gene assigned.
- ATP [cytosol] + H2O [cytosol] + Fe(III)dicitrate [periplasm] → ADP [cytosol] + 2 Citrate [cytosol] + Fe3+ [cytosol] + H+ [cytosol] + Phosphate [cytosol]. Iron transport from ferric-dicitrate via ABC system (periplasm), encoded by (WP_020334994.1 and WP_049873808.1) or (WP_020335447.1 and WP_020335450.1) or (WP_020334538.1 and WP_020334994.1 and WP_049873808.1).
- ATP [cytosol] + H2O [cytosol] + Fe-enterobactin [periplasm] → ADP [cytosol] + Fe-enterobactin [cytosol] + H+ [cytosol] + Phosphate [cytosol]. Fe-enterobactin transport via ABC system (periplasm) (EC 3.6.3.34), encoded by WP_020334538.1.
- 2 Fe-enterobactin + Reduced riboflavin → 2 Enterochelin + 2 Fe2+ + 2 H+ + Riboflavin in the cytosol. Fe-enterobactin reduction (Fe(III)-unloading), no gene assigned.
- Fe2+ [cytosol] + H+ [periplasm] → H+ [cytosol] + Fe2+ [periplasm]. Iron (Fe+2) transport out via proton antiport (periplasm), encoded by WP_014233239.1.
- ATP [cytosol] + H2O [cytosol] + Fe2+ [periplasm] → ADP [cytosol] + Fe2+ [cytosol] + H+ [cytosol] + Phosphate [cytosol]. Iron (II) transport via ABC system (periplasm), encoded by WP_020336312.1.
- 4 Fe2+ + 4 H+ + O2 → 4 Fe3+ + 2 H2O in the periplasm. Ferroxidase (EC 1.16.3.1), encoded by WP_020333409.1.
- ATP [cytosol] + H2O [cytosol] + Fe3+ [periplasm] → ADP [cytosol] + Fe3+ [cytosol] + H+ [cytosol] + Phosphate [cytosol]. Iron (III) transport via ABC system (periplasm to cytoplasm) (EC 3.6.3.30), encoded by (WP_020333924.1 and WP_020333925.1) or (WP_014232921.1 and WP_020333924.1 and WP_020333925.1).
- Enterochelin [periplasm] + H+ [periplasm] → H+ [cytosol] + Enterochelin [extracellular space]. Enterochelin transport (secretion periplasm), encoded by WP_014230771.1.
- ATP [cytosol] + H2O [cytosol] + Hg2+ [cytosol] → ADP [cytosol] + H+ [cytosol] + Phosphate [cytosol] + Hg2+ [periplasm]. Mercury (Hg+2) ABC transporter (periplasm), encoded by WP_020332838.1.
- Hg2+ [cytosol] + H+ [periplasm] → H+ [cytosol] + Hg2+ [periplasm]. Mercury (Hg+2) transport out via proton antiport (periplasm), encoded by WP_014233239.1.
- ATP [cytosol] + H2O [cytosol] + Magnesium [periplasm] → ADP [cytosol] + H+ [cytosol] + Magnesium [cytosol] + Phosphate [cytosol]. Magnesium (Mg+2) ABC transporter (ubtake, periplasm) (EC 3.6.3.2), encoded by WP_014233234.1.
- ATP [cytosol] + H2O [cytosol] + Molybdate [periplasm] → ADP [cytosol] + H+ [cytosol] + Molybdate [cytosol] + Phosphate [cytosol]. Molybdate transport via ABC system (periplasm) (EC 3.6.3.29), encoded by WP_020332979.1 or WP_020333822.1 or WP_020334372.1 or WP_020334419.1 or (WP_020334863.1 and WP_020334865.1 and WP_024372990.1).
- Nitrous oxide [periplasm] ⇌ Nitrous oxide [cytosol]. Nitrious oxide transport (diffusion), spontaneous (no gene).
- 2 Sodium [cytosol] + 3 H+ [periplasm] → 3 H+ [cytosol] + 2 Sodium [periplasm]. Sodium proton antiporter (H:NA is 1.5) (periplasm), encoded by WP_014232509.1.
- Sodium [cytosol] + 2 H+ [periplasm] → 2 H+ [cytosol] + Sodium [periplasm]. Sodium proton antiporter (H:NA is 2) (periplasm), encoded by WP_020333000.1.
- Sodium [cytosol] + H+ [periplasm] → H+ [cytosol] + Sodium [periplasm]. Sodium transport out via proton antiport (cytoplasm to periplasm), encoded by WP_020332991.1 or WP_020334384.1 or WP_024372602.1 or WP_031779190.1 or WP_076633467.1.
- Ammonium [periplasm] ⇌ Ammonium [cytosol]. Ammonia reversible transport (periplasm), spontaneous (no gene).
- Nitric oxide [periplasm] ⇌ Nitric oxide [cytosol]. NO transport (diffusion), spontaneous (no gene).
- O2 [periplasm] ⇌ O2 [cytosol]. O2 transport via diffusion (periplasm), spontaneous (no gene).
- ATP [cytosol] + H2O [cytosol] + Phosphate [periplasm] → ADP [cytosol] + H+ [cytosol] + 2 Phosphate [cytosol]. Phosphate transport via ABC system (uptake, periplasm) (EC 3.6.3.27), encoded by WP_014230907.1 and WP_020333631.1 and WP_020333632.1 and WP_020333633.1.
- ATP [cytosol] + H2O [cytosol] + Salmochelin-S4-Fe-III [periplasm] → ADP [cytosol] + H+ [cytosol] + Phosphate [cytosol] + Salmochelin-S4-Fe-III [cytosol]. Salmochelin S4 Fe III transport via ABC system periplasm, encoded by WP_020334538.1 or (WP_014230532.1 and WP_014230534.1 and WP_014230536.1).
- Reduced riboflavin + 2 Salmochelin-S4-Fe-III → 2 Fe2+ + 2 H+ + Riboflavin + 2 Salmochelin-S4 in the cytosol. Salmochelin S4 Fe III reduction Fe III unloading, no gene assigned.
- H+ [periplasm] + Salmochelin-S4 [periplasm] → H+ [cytosol] + Salmochelin-S4 [extracellular space]. Salmochelin S4 transport secretion periplasm, no gene assigned.
- ATP [cytosol] + H2O [cytosol] + Sulfate [periplasm] → ADP [cytosol] + H+ [cytosol] + Phosphate [cytosol] + Sulfate [cytosol]. Sulfate transport via ABC system (periplasm) (EC 3.6.3.25), encoded by WP_020332979.1 or WP_020334372.1 or WP_020334419.1 or (WP_020334863.1 and WP_020334865.1 and WP_024372990.1).
- ATP [cytosol] + H2O [cytosol] + Thiosulfate [periplasm] → ADP [cytosol] + H+ [cytosol] + Phosphate [cytosol] + Thiosulfate [cytosol]. Thiosulfate transport via ABC system (periplasm) (EC 3.6.3.25), encoded by WP_020332979.1 or WP_020334372.1 or WP_020334419.1.
- ATP [cytosol] + Cadmium [cytosol] + H2O [cytosol] → ADP [cytosol] + H+ [cytosol] + Phosphate [cytosol] + Cadmium [periplasm]. Cadmium (Cd+2) ABC transporter (periplasm) (EC 3.6.3.46), encoded by WP_020332838.1.
- Cadmium [periplasm] → Cadmium [cytosol]. Cadmium (+2) transport in via permease (no H+), no gene assigned.
- Cadmium [cytosol] + H+ [periplasm] → H+ [cytosol] + Cadmium [periplasm]. Cadmium (Cd+2) transport out via proton antiport (periplasm), encoded by WP_014233239.1 or WP_024373004.1.
- H+ [periplasm] + Potassium [periplasm] → H+ [cytosol] + Potassium [cytosol]. Potassium transport in via proton symport (periplasm), encoded by WP_014231514.1 or WP_014233389.1 or (WP_014230441.1 and WP_014231514.1) or (WP_014230441.1 and WP_014233389.1) or (WP_014231514.1 and WP_014233389.1) or (WP_014230441.1 and WP_014231514.1 and WP_014233389.1).
- Potassium [cytosol] + H+ [periplasm] → H+ [cytosol] + Potassium [periplasm]. Potassium transport out via proton antiport (periplasm), encoded by WP_014233182.1 or WP_020332991.1 or WP_020333367.1 or WP_020335338.1 or WP_024372602.1 or WP_031779190.1.
- Mn2+ [cytosol] + H+ [periplasm] → H+ [cytosol] + Mn2+ [periplasm]. Manganese (Mn+2) transport out via proton antiport (periplasm), encoded by WP_014233239.1 or WP_024373004.1.
- ATP [cytosol] + H2O [cytosol] + Mn2+ [periplasm] → ADP [cytosol] + H+ [cytosol] + Mn2+ [cytosol] + Phosphate [cytosol]. Manganese Mn2 transport via ABC system periplasm (EC 3.6.3.35), encoded by WP_020335937.1.
- ATP [cytosol] + H2O [cytosol] + Nickel [cytosol] → ADP [cytosol] + H+ [cytosol] + Phosphate [cytosol] + Nickel [periplasm]. Nickle (Ni+2) ABC transporter (periplasm) (EC 3.6.3.24), encoded by WP_020332838.1.
- ATP [cytosol] + H2O [cytosol] + Nickel [periplasm] → ADP [cytosol] + H+ [cytosol] + Nickel [cytosol] + Phosphate [cytosol]. Nickel transport via ABC system (uptake, periplasm) (EC 3.6.3.24), encoded by WP_024372934.1 or (WP_020334791.1 and WP_020334792.1) or (WP_020334791.1 and WP_020334792.1 and WP_024372934.1).
- Nickel [cytosol] + H+ [periplasm] → H+ [cytosol] + Nickel [periplasm]. Nickle (Ni+2) transport out via proton antiport (periplasm), encoded by WP_014233239.1 or WP_024373004.1.
- ATP [cytosol] + H2O [cytosol] + Zinc [cytosol] → ADP [cytosol] + H+ [cytosol] + Phosphate [cytosol] + Zinc [periplasm]. Zinc (Zn+2) ABC transporter, efflux (periplasm) (EC 3.6.3.5), encoded by WP_020332838.1.
- ATP [cytosol] + H2O [cytosol] + Zinc [periplasm] → ADP [cytosol] + H+ [cytosol] + Phosphate [cytosol] + Zinc [cytosol]. Zinc (Zn+2) transport via ABC system (periplasm) (EC 3.6.3.5), encoded by WP_020335937.1 or (WP_014231155.1 and WP_020336308.1) or (WP_014231155.1 and WP_020336309.1) or (WP_014231155.1 and WP_020336308.1 and WP_020336309.1).
- Zinc [cytosol] + H+ [periplasm] → H+ [cytosol] + Zinc [periplasm]. Zinc (Zn+2) transport out via proton antiport (periplasm), encoded by WP_014233239.1 or WP_024373004.1.